# Vesicle trafficking > Golgi-ER retrograde trafficking

Organism: Davidia involucrata
Source: MapMan bin assignment (PLAZA 5.0)

Vesicle trafficking > Golgi-ER retrograde trafficking > Coat protein I (COPI) coatomer machinery (19):
- Dinv04014
- Dinv04216
- Dinv12239
- Dinv19419
- Dinv23476
- Dinv23531
- Dinv23532
- Dinv29598
- Dinv30517
- Dinv30697
- Dinv31806
- Dinv32293
- Dinv36612
- Dinv37792
- Dinv37896
- Dinv38054
- Dinv39480
- Dinv42017
- Dinv42069

Vesicle trafficking > Golgi-ER retrograde trafficking > protein cargo receptor activities (18):
- Dinv09039
- Dinv12067
- Dinv12745
- Dinv13031
- Dinv19189
- Dinv23504
- Dinv24199
- Dinv26856
- Dinv27231
- Dinv29164
- Dinv30029
- Dinv35928
- Dinv36102
- Dinv39272
- Dinv40002
- Dinv40726
- Dinv42052
- Dinv44757

Vesicle trafficking > Golgi-ER retrograde trafficking > vesicle tethering (20):
- Dinv07684
- Dinv11396
- Dinv32109
- Dinv02248
- Dinv41808
- Dinv39761
- Dinv28576
- Dinv04875
- Dinv20243
- Dinv19938
- Dinv41809
- Dinv14590
- Dinv31611
- Dinv12437
- Dinv14589
- Dinv32645
- Dinv08709
- Dinv07076
- Dinv11159
- Dinv08357

Identifier: 22.2
Parent bin: Vesicle trafficking
Child terms with annotated genes: Vesicle trafficking > Golgi-ER retrograde trafficking > Coat protein I (COPI) coatomer machinery (19); Vesicle trafficking > Golgi-ER retrograde trafficking > protein cargo receptor activities (18); Vesicle trafficking > Golgi-ER retrograde trafficking > vesicle tethering (20)
